Hexose metabolism in Niveispirillum lacus

Class: Carbohydrate metabolism. Proteins placed by automatic annotation (unreviewed entries).

Member: aldose 1-epimerase (EC 5.1.3.3). Genes: CHU95_19520 (A0A255YQ47), CHU95_19300 (A0A255YW17)
  alpha-D-glucose = beta-D-glucose [RHEA:10264]
